# Amino sugar and nucleotide sugar metabolism - Flavobacterium panici
KEGG pathway fpb00520
Organism: Flavobacterium panici (Prokaryotes > Bacteria > Bacteroidota > Flavobacterium)
Genes are placed on KEGG's reference pathway by orthology. The organism may not use every step.
Class: Metabolism > Glycan biosynthesis and metabolism

GDP-Man biosynthesis, Fru-6P => GDP-Man (module M01000, complete in this genome):
1. D-Fructose 6-phosphate <=> D-Mannose 6-phosphate. D-Mannose 6-phosphate <=> D-Fructose 6-phosphate (R00772, EC 5.3.1.8). Catalysed by mannose-6-phosphate isomerase: NLJ00_01660.
2. D-Mannose 6-phosphate <=> D-Mannose 1-phosphate (R01818, EC 5.4.2.8). Catalysed by phosphomannomutase: glmM (NLJ00_21645), glmM (NLJ00_23735).
3. D-Mannose 1-phosphate <=> GDP-mannose. GTP + D-Mannose 1-phosphate <=> Diphosphate + GDP-mannose (R00885, EC 2.7.7.13). Catalysed by mannose-1-phosphate guanylyltransferase: NLJ00_02030, NLJ00_22345.

UDP-Gal biosynthesis, Gal => UDP-Gal (module M00554, complete in this genome):
1. alpha-D-Galactose => alpha-D-Galactose 1-phosphate. ATP + alpha-D-Galactose <=> ADP + alpha-D-Galactose 1-phosphate (R01092, EC 2.7.1.6). Catalysed by galactokinase: galK (NLJ00_05980).
2. alpha-D-Galactose 1-phosphate <=> UDP-alpha-D-galactose. UDP-glucose + alpha-D-Galactose 1-phosphate <=> D-Glucose 1-phosphate + UDP-alpha-D-galactose (R00955, EC 2.7.7.12). Catalysed by UDPglucose--hexose-1-phosphate uridylyltransferase: NLJ00_05975.

UDP-MurNAc biosynthesis, Fru-6P => UDP-MurNAc (module M00995, partly present):
1. D-Fructose 6-phosphate => D-Glucosamine 6-phosphate. L-Glutamine + D-Fructose 6-phosphate <=> L-Glutamate + D-Glucosamine 6-phosphate (R00768, EC 2.6.1.16). Catalysed by glutamine---fructose-6-phosphate transaminase (isomerizing): glmS (NLJ00_04515).
2. D-Glucosamine 6-phosphate <=> alpha-D-Glucosamine 1-phosphate. Reaction R02060. No gene is listed for this step.
3. alpha-D-Glucosamine 1-phosphate => N-Acetyl-alpha-D-glucosamine 1-phosphate. Acetyl-CoA + alpha-D-Glucosamine 1-phosphate <=> CoA + N-Acetyl-alpha-D-glucosamine 1-phosphate (R05332, EC 2.3.1.157). Catalysed by bifunctional UDP-N-acetylglucosamine pyrophosphorylase / glucosamine-1-phosphate N-acetyltransferase: NLJ00_10965.
4. N-Acetyl-alpha-D-glucosamine 1-phosphate => UDP-N-acetyl-alpha-D-glucosamine. UTP + N-Acetyl-alpha-D-glucosamine 1-phosphate <=> Diphosphate + UDP-N-acetyl-alpha-D-glucosamine (R00416, EC 2.7.7.23). Catalysed by bifunctional UDP-N-acetylglucosamine pyrophosphorylase / glucosamine-1-phosphate N-acetyltransferase: NLJ00_10965.
5. UDP-N-acetyl-alpha-D-glucosamine => UDP-N-acetyl-3-(1-carboxyvinyl)-D-glucosamine. Phosphoenolpyruvate + UDP-N-acetyl-alpha-D-glucosamine <=> UDP-N-acetyl-3-(1-carboxyvinyl)-D-glucosamine + Orthophosphate (R00660, EC 2.5.1.7). Catalysed by UDP-N-acetylglucosamine 1-carboxyvinyltransferase: murA (NLJ00_00710).
6. UDP-N-acetyl-3-(1-carboxyvinyl)-D-glucosamine => UDP-N-acetylmuramate. UDP-N-acetylmuramate + NAD+ <=> UDP-N-acetyl-3-(1-carboxyvinyl)-D-glucosamine + NADH + H+ (R03191, EC 1.3.1.98). Catalysed by UDP-N-acetylmuramate dehydrogenase: murB (NLJ00_01395). Alternatively: UDP-N-acetylmuramate + NADP+ <=> UDP-N-acetyl-3-(1-carboxyvinyl)-D-glucosamine + NADPH + H+ (R03192, EC 1.3.1.98). Catalysed by UDP-N-acetylmuramate dehydrogenase: murB.

UDP-Xyl/L-Ara biosynthesis, UDP-Glc => UDP-Xyl => UDP-L-Ala (module M00997, partly present):
1. UDP-glucose => UDP-glucuronate. UDP-glucose + H2O + 2 NAD+ <=> UDP-glucuronate + 2 NADH + 2 H+ (R00286, EC 1.1.1.22). Catalysed by UDPglucose 6-dehydrogenase: NLJ00_22330, NLJ00_02040.
2. UDP-glucuronate => UDP-D-xylose. UDP-glucuronate <=> UDP-D-xylose + CO2 (R01384, EC 4.1.1.35). Catalysed by UDP-glucuronate decarboxylase: NLJ00_22265.
3. UDP-D-xylose <=> UDP-L-arabinose. Reaction R01473. No gene is listed for this step.

Further reactions:
1,6-Anhydro-N-acetyl-beta-muramate => N-Acetylmuramic acid 6-phosphate. ATP + 1,6-Anhydro-N-acetyl-beta-muramate + H2O <=> ADP + N-Acetylmuramic acid 6-phosphate (R12755, EC 2.7.1.170). Catalysed by anhydro-N-acetylmuramic acid kinase: NLJ00_11495.
UDP-glucose <=> UDP-alpha-D-galactose (R00291, EC 5.1.3.2). Catalysed by UDP-glucose 4-epimerase: NLJ00_23750, galE (NLJ00_09135).
D-Glucosamine 6-phosphate => D-Fructose 6-phosphate. D-Glucosamine 6-phosphate + H2O <=> D-Fructose 6-phosphate + Ammonia (R00765, EC 3.5.99.6). Catalysed by glucosamine-6-phosphate deaminase: nagB (NLJ00_21960), nagB (NLJ00_23740), nagB (NLJ00_11025), nagB (NLJ00_12760).
UDP-N-acetyl-alpha-D-glucosamine <=> UDP-N-acetyl-D-galactosamine (R00418, EC 5.1.3.7). Catalysed by UDP-N-acetylglucosamine/UDP-N-acetyl-alpha-D-glucosaminouronate 4-epimerase: NLJ00_02010, NLJ00_02045.
UDP-N-acetyl-alpha-D-glucosamine <=> UDP-N-acetyl-D-mannosamine (R00420, EC 5.1.3.14). Catalysed by UDP-N-acetylglucosamine 2-epimerase (non-hydrolysing): wecB (NLJ00_01970).
Chitin => N-Acetyl-D-glucosamine. Chitin + H2O <=> N-Acetyl-D-glucosamine + Chitin (R01206, EC 3.2.1.14). Catalysed by chitinase: NLJ00_20610, NLJ00_23345.
Chitin => Chitobiose. Chitin + H2O <=> Chitobiose + Chitin (R02334, EC 3.2.1.14). Catalysed by chitinase: NLJ00_20610, NLJ00_23345.
Chitobiose => N-Acetyl-D-glucosamine. Chitobiose + H2O <=> 2 N-Acetyl-D-glucosamine (R00022, EC 3.2.1.52). Catalysed by beta-N-acetylhexosaminidase: NLJ00_11470; hexosaminidase: NLJ00_11075, NLJ00_03735, NLJ00_21955.
N-Acetylmuramic acid 6-phosphate <=> N-Acetyl-D-glucosamine 6-phosphate. (R)-Lactate + N-Acetyl-D-glucosamine 6-phosphate <=> N-Acetylmuramic acid 6-phosphate + H2O (R08555, EC 4.2.1.126). Catalysed by N-acetylmuramic acid 6-phosphate etherase: murQ (NLJ00_13305).
alpha-D-Glucose 6-phosphate <=> beta-D-Fructose 6-phosphate (R02740, EC 5.3.1.9). Catalysed by glucose-6-phosphate isomerase: pgi (NLJ00_04075).
alpha-D-Glucose 6-phosphate <=> D-Fructose 6-phosphate (R13199, EC 5.3.1.9). Catalysed by glucose-6-phosphate isomerase: pgi.
D-Glucose 1-phosphate <=> ADP-glucose. ATP + D-Glucose 1-phosphate <=> Diphosphate + ADP-glucose (R00948, EC 2.7.7.27). Catalysed by glucose-1-phosphate adenylyltransferase: NLJ00_19170.
1,4-beta-D-Xylan => D-Xylose. D-Xylose + 1,4-beta-D-Xylan <=> 1,4-beta-D-Xylan + H2O (R01433, EC 3.2.1.37). Catalysed by xylan 1,4-beta-xylosidase: NLJ00_14575, NLJ00_04240, NLJ00_21510.
Arabinan => L-Arabinose. Arabinan + H2O <=> Arabinan + L-Arabinose (R01762, EC 3.2.1.55). Catalysed by alpha-L-arabinofuranosidase: NLJ00_14655, NLJ00_06010; arabinoxylan arabinofuranohydrolase: NLJ00_14695, NLJ00_14670.
GDP-L-fucose <=> GDP-4-dehydro-6-deoxy-D-mannose. GDP-L-fucose + NADP+ <=> GDP-4-dehydro-6-deoxy-D-mannose + NADPH + H+ (R05692, EC 1.1.1.271). Catalysed by GDP-L-fucose synthase: NLJ00_22340.
D-Fructose => D-Fructose 6-phosphate. ATP + D-Fructose <=> ADP + D-Fructose 6-phosphate (R00760, EC 2.7.1.4). Catalysed by fructokinase: NLJ00_17580.

Other genes on the map:
neuC (NLJ00_01820): UDP-N-acetylglucosamine 2-epimerase [K08068; EC 3.2.1.183]
neuB (NLJ00_01825): N-acetylneuraminate synthase [K01654; EC 2.5.1.56]
NLJ00_09130: DegT/DnrJ/EryC1/StrS family aminotransferase [K13017; EC 2.6.1.98]
NLJ00_02005: nucleotide sugar dehydrogenase [K02474; EC 1.1.1.136, 1.1.1.-]
gmd (NLJ00_22335): GDP-mannose 4,6-dehydratase [K01711; EC 4.2.1.47]

Modules complete in this genome:
UDP-Gal biosynthesis, Gal => UDP-Gal (M00554)
GDP-Man biosynthesis, Fru-6P => GDP-Man (M01000)
